Organism: Rattus norvegicus (translated from human by orthology)

Regulation collected from pathway and interaction resources:
1. Phosphorylation at Ser1068 by Plk4 [PhosphoSite, REACH, RLIMS-P, Sparser; PMID 25342035, 26101219, 27112295, 33280275]; Plk1 [PhosphoSite]

Target: XP+233429
Identifier: XP_233429